A KEGG organism pathway
Organism: Leptotrichia hofstadii (Prokaryotes > Bacteria > Fusobacteriota > Leptotrichia)
Derived from the reference map by orthology, which does not show that the pathway is active here.
Only part of this genome's gene assignments is listed here.

Genes
* JCM16775_0055: serine O-acetyltransferase [K00640; EC 2.3.1.30]

The pathway described above: Exopolysaccharide biosynthesis - Leptotrichia hofstadii
KEGG pathway lhf00543
Class: Metabolism > Glycan biosynthesis and metabolism

Extracellular polysaccharides or exopolysaccharides (EPS) are diverse macromolecules synthesized by microorganisms and secreted into the surrounding environment. Major parts of biofilms for bacterial communities are formed by exopolysaccharides, such as colonic acid, alginate, Psl polysaccharide, poly-N-acetyl-glucosamine and vibrio polysaccharide. Other examples of EPSs include amylovoran and stewartan in plant-pathogenic bacteria, as well as industrially used xanthan.
